Inositol phosphate metabolism - Trichodesmium erythraeum
KEGG pathway ter00562
Organism: Trichodesmium erythraeum (Prokaryotes > Bacteria > Cyanobacteriota > Trichodesmium)
Genes are placed on KEGG's reference pathway by orthology. The organism may not use every step.
Class: Metabolism > Carbohydrate metabolism

Reactions
  1D-myo-Inositol 3-phosphate => myo-Inositol. 1D-myo-Inositol 3-phosphate + H2O <=> myo-Inositol + Orthophosphate (R01187, EC 3.1.3.25). Catalysed by myo-inositol-1(or 4)-monophosphatase: Tery_0756, Tery_4756.
  Inositol 1-phosphate => myo-Inositol. Inositol 1-phosphate + H2O <=> myo-Inositol + Orthophosphate (R01185, EC 3.1.3.25). Catalysed by myo-inositol-1(or 4)-monophosphatase: Tery_0756, Tery_4756.
  Glycerone phosphate => D-Glyceraldehyde 3-phosphate. D-Glyceraldehyde 3-phosphate <=> Glycerone phosphate (R01015, EC 5.3.1.1). Catalysed by triosephosphate isomerase (TIM): Tery_1380.
  myo-Inositol 4-phosphate => myo-Inositol. myo-Inositol 4-phosphate + H2O <=> myo-Inositol + Orthophosphate (R01186, EC 3.1.3.25). Catalysed by myo-inositol-1(or 4)-monophosphatase: Tery_0756, Tery_4756.

Compounds on the reference map, across all species
Acetyl-CoA; D-Glucose 6-phosphate; Glycerone phosphate; D-Glyceraldehyde 3-phosphate; myo-Inositol; D-Glucuronate; 3-Oxopropanoate; D-Tagaturonate; 1,2-Diacyl-sn-glycerol; 2,4,6/3,5-Pentahydroxycyclohexanone; Inositol 1-phosphate; 1-Phosphatidyl-D-myo-inositol; Phytic acid; 1D-myo-Inositol 1,4-bisphosphate; 1D-myo-Inositol 1,3,4-trisphosphate; D-myo-Inositol 1,4,5-trisphosphate; 1D-myo-Inositol 1,3,4,5-tetrakisphosphate; 1-Phosphatidyl-1D-myo-inositol 4-phosphate; 1D-myo-Inositol 1,3,4,5,6-pentakisphosphate; myo-Inositol 4-phosphate; D-Bornesitol; L-Bornesitol; 1D-myo-Inositol 3-phosphate; D-myo-Inositol 1,3-bisphosphate; D-myo-Inositol 3,4-bisphosphate; 3D-3,5/4-Trihydroxycyclohexane-1,2-dione; 1D-myo-Inositol 1,3,4,6-tetrakisphosphate; 1D-myo-Inositol 3,4,5,6-tetrakisphosphate; 1-Phosphatidyl-1D-myo-inositol 3-phosphate; D-myo-Inositol 1,2,4,5,6-pentakisphosphate; Inositol 1,2,3,5,6-pentakisphosphate; 1-Phosphatidyl-D-myo-inositol 4,5-bisphosphate; Phosphatidylinositol-3,4,5-trisphosphate; scyllo-Inositol; 2-Deoxy-5-keto-D-gluconic acid; 2-Deoxy-5-keto-D-gluconic acid 6-phosphate; 1-Phosphatidyl-1D-myo-inositol 3,4-bisphosphate; 1D-myo-Inositol 1,4,5,6-tetrakisphosphate; 1-Phosphatidyl-1D-myo-inositol 3,5-bisphosphate; 1-Phosphatidyl-1D-myo-inositol 5-phosphate; 5-Deoxy-D-glucuronate; CDP-1L-myo-inositol; Bis(1L-myo-inositol)-3,1'-phosphate 1-phosphate; 1D-chiro-Inositol; 1-Keto-D-chiro-inositol; 3-Dehydro-scyllo-inosose; 5-Dehydro-L-gluconate

Related pathways
  Glycolysis / Gluconeogenesis; Citrate cycle (TCA cycle); Pentose and glucuronate interconversions; Glycerophospholipid metabolism
